Target: Sp1
Organism: Mus musculus (translated from human by orthology)
Evidence: text mining, prediction, high-throughput screens or automatic expansion of pathway diagrams; not curated as such by hand
Identifier: A0A979HLR9

Text-mined or predicted regulation:
1. Bsg (Basigin) acts on Sp1 [REACH; PMID 32050495]
2. Ccnb1 (G2/mitotic-specific cyclin-B1) acts on Sp1 [REACH; PMID 22266860]
3. Edn1 (Endothelin-1) acts on Sp1 [REACH, Sparser; PMID 23619396]
4. Ifi44 (Interferon-induced protein 44) acts on Sp1 [REACH; PMID 23148884]
5. Pa2g4 (Proliferation-associated protein 2G4) acts on Sp1 [REACH; PMID 23148884]
6. Prdx2 (Peroxiredoxin-2) acts on Sp1 [Sparser; PMID 23148884]
7. Reep5 acts on Sp1 [REACH; PMID 31893939]
8. Retn (Resistin) acts on Sp1 [REACH, Sparser; PMID 23652833]
9. Rock2 acts on Sp1 [REACH, Sparser; PMID 31783584]
10. Tat (Tyrosine aminotransferase) acts on Sp1 [REACH; PMID 19471608]
11. Sp3 (Transcription factor Sp3) induces transcription of Sp1 [ExTRI; PMID 10362515, 11287330, 11517158, 12509426, 12554796, 12773549, 12888570, 15118068, 15541732, 15854045, 15857802, 15869407, 16574784, 16617124, 16806531, 19223508, 20096088, 21554857, 8070411, 8845379, 9632663, 9666093, 9788252]
12. Egr1 (Early growth response protein 1) induces transcription of Sp1 [ENCODE-proximal, ExTRI, GEREDB, PAZAR, DoRothEA confidence D; PMID 11956220, 12637574, 18044710, 20204374, 20427719]
13. Ar (Androgen receptor) induces transcription of Sp1 [ExTRI; PMID 17283128, 17409431]
14. Hif1a (Hypoxia-inducible factor 1-alpha) represses transcription of Sp1 [ExTRI, GEREDB; PMID 15780936, 19934262]
15. Irf1 (Interferon regulatory factor 1) induces transcription of Sp1 [ExTRI; PMID 12732645, 22890831]
16. Jun (Transcription factor Jun) induces transcription of Sp1 [ExTRI, GEREDB; PMID 11956220, 17195011]
17. Klf11 (Krueppel-like factor 11) represses transcription of Sp1 [GEREDB; PMID 15024015, 15531587]
18. Spi1 (Transcription factor PU.1) induces transcription of Sp1 [ExTRI; PMID 12706891, 22734486]
19. Arnt (Aryl hydrocarbon receptor nuclear translocator) induces transcription of Sp1 [GEREDB; PMID 20508969]
20. Cebpb (CCAAT/enhancer-binding protein beta) induces transcription of Sp1 [ExTRI; PMID 10373535]
21. Cebpd (CCAAT/enhancer-binding protein delta) induces transcription of Sp1 [ExTRI; PMID 10373535]
22. Cebpg (CCAAT/enhancer-binding protein gamma) induces transcription of Sp1 [ExTRI; PMID 24580717]
23. Fos (Protein c-Fos) regulates transcription of Sp1 [ENCODE-proximal, PAZAR, DoRothEA confidence D; PMID 20139302]
24. Gata3 (Trans-acting T-cell-specific transcription factor GATA-3) induces transcription of Sp1 [ExTRI; PMID 22446378]
25. Klf4 (Krueppel-like factor 4) regulates transcription of Sp1 [FANTOM4, DoRothEA confidence D; PMID 17085651]
26. Lef1 (Lymphoid enhancer-binding factor 1) induces transcription of Sp1 [GEREDB; PMID 7657162]
27. Maz induces transcription of Sp1 [ExTRI; PMID 12684688]
28. Myb induces transcription of Sp1 [ExTRI, RegNetwork, TRED, DoRothEA confidence D; PMID 15922873]
29. Nfic (Nuclear factor 1 C-type) induces transcription of Sp1 [ExTRI; PMID 18775869]
30. Nfkb1 (Nuclear factor NF-kappa-B p105 subunit) induces transcription of Sp1 [ExTRI; PMID 20427719]
31. Nr3c2 induces transcription of Sp1 [ExTRI; PMID 10718920]
32. Nr5a1 (Steroidogenic factor 1) induces transcription of Sp1 [ExTRI; PMID 9013759]
33. Pax3 induces transcription of Sp1 [ExTRI; PMID 12513689]
34. Pitx2 (Pituitary homeobox 2) induces transcription of Sp1 [ExTRI; PMID 18775701]
35. Rel induces transcription of Sp1 [GEREDB; PMID 7933095]
36. Rela (Transcription factor p65) induces transcription of Sp1 [ExTRI; PMID 10718920]
37. Sfpq (Splicing factor, proline- and glutamine-rich) induces transcription of Sp1 [ExTRI; PMID 10847580]
38. Sp2 induces transcription of Sp1 [ENCODE-proximal, ExTRI; PMID 18996436]
39. Sp4 induces transcription of Sp1 [ExTRI; PMID 11287330]
40. Sp7 (Transcription factor Sp7) induces transcription of Sp1 [ExTRI; PMID 19429913]
41. Tbx21 (T-box transcription factor TBX21) induces transcription of Sp1 [ExTRI; PMID 22446378]
42. Tcf3 induces transcription of Sp1 [ExTRI; PMID 16951349]
43. Tfe3 (Transcription factor E3) induces transcription of Sp1 [GEREDB; PMID 7657162]
44. Tp73 (Tumor protein p73) represses transcription of Sp1 [GEREDB; PMID 15737644]
45. Wt1 induces transcription of Sp1 [ExTRI; PMID 8407965]
46. Zbtb16 induces transcription of Sp1 [ExTRI; PMID 24821727]
47. Zbtb7a (Zinc finger and BTB domain-containing protein 7A) induces transcription of Sp1 [ExTRI; PMID 18368381]
48. Zfp384 induces transcription of Sp1 [ExTRI; PMID 19429913]
49. Transcription factors without a cited paper, each regulates transcription of Sp1: Cebpz, Tbp, Znf639 [ReMap, DoRothEA confidence D]; Ctcf [ARACNe-GTEx, PAZAR, DoRothEA confidence D]; Foxa1, Foxp1, Hnf4a, Mitf, Stat1, Tfap2c [PAZAR, DoRothEA confidence D]; Irf3, Nfya [ENCODE-proximal, ReMap, DoRothEA confidence D]; Nfyb [ENCODE-proximal]; Pou2f1, Usf1, Usf2 [RegNetwork, TRED, DoRothEA confidence D]